Fatty acid degradation - Obesumbacterium proteus
KEGG pathway opo00071
Organism: Obesumbacterium proteus (Prokaryotes > Bacteria > Enterobacteria > Obesumbacterium)
Projected from a reference pathway through KEGG orthologs, so not all of it need apply to this organism.
Class: Metabolism > Lipid metabolism

[beta-Oxidation (module M00087, complete in this genome)]
Step 1: Palmitoyl-CoA => trans-Hexadec-2-enoyl-CoA. Palmitoyl-CoA + FAD <=> trans-Hexadec-2-enoyl-CoA + FADH2 (R01279, EC 1.3.99.-). Catalysed by acyl-CoA dehydrogenase: fadE (DSM2777_07990).
Step 2: trans-Hexadec-2-enoyl-CoA <=> (S)-3-Hydroxyhexadecanoyl-CoA. (S)-3-Hydroxyhexadecanoyl-CoA <=> trans-Hexadec-2-enoyl-CoA + H2O (R04738, EC 4.2.1.17). Catalysed by enoyl-CoA hydratase: DSM2777_20460; 3-hydroxyacyl-CoA dehydrogenase / enoyl-CoA hydratase / 3-hydroxybutyryl-CoA epimerase: fadJ (DSM2777_18400); 3-hydroxyacyl-CoA dehydrogenase / enoyl-CoA hydratase / 3-hydroxybutyryl-CoA epimerase / enoyl-CoA isomerase: fadB (DSM2777_01870).
Step 3: (S)-3-Hydroxyhexadecanoyl-CoA <=> 3-Oxopalmitoyl-CoA. (S)-3-Hydroxyhexadecanoyl-CoA + NAD+ <=> 3-Oxopalmitoyl-CoA + NADH + H+ (R04737, EC 1.1.1.35). Catalysed by 3-hydroxyacyl-CoA dehydrogenase / enoyl-CoA hydratase / 3-hydroxybutyryl-CoA epimerase: fadJ; 3-hydroxyacyl-CoA dehydrogenase / enoyl-CoA hydratase / 3-hydroxybutyryl-CoA epimerase / enoyl-CoA isomerase: fadB.
Step 4: 3-Oxopalmitoyl-CoA <=> Tetradecanoyl-CoA + Acetyl-CoA. Tetradecanoyl-CoA + Acetyl-CoA <=> CoA + 3-Oxopalmitoyl-CoA (R03991, EC 2.3.1.16). Catalysed by acetyl-CoA acyltransferase: fadA (DSM2777_01875), DSM2777_18405.
Step 5: Tetradecanoyl-CoA => trans-Tetradec-2-enoyl-CoA. Tetradecanoyl-CoA + FAD <=> trans-Tetradec-2-enoyl-CoA + FADH2 (R03990, EC 1.3.99.-). Catalysed by acyl-CoA dehydrogenase: fadE.
Step 6: trans-Tetradec-2-enoyl-CoA <=> (S)-3-Hydroxytetradecanoyl-CoA. (S)-3-Hydroxytetradecanoyl-CoA <=> trans-Tetradec-2-enoyl-CoA + H2O (R04740, EC 4.2.1.17). Catalysed by enoyl-CoA hydratase: DSM2777_20460; 3-hydroxyacyl-CoA dehydrogenase / enoyl-CoA hydratase / 3-hydroxybutyryl-CoA epimerase: fadJ; 3-hydroxyacyl-CoA dehydrogenase / enoyl-CoA hydratase / 3-hydroxybutyryl-CoA epimerase / enoyl-CoA isomerase: fadB.
Step 7: (S)-3-Hydroxytetradecanoyl-CoA <=> 3-Oxotetradecanoyl-CoA. (S)-3-Hydroxytetradecanoyl-CoA + NAD+ <=> 3-Oxotetradecanoyl-CoA + NADH (R04739, EC 1.1.1.35). Catalysed by 3-hydroxyacyl-CoA dehydrogenase / enoyl-CoA hydratase / 3-hydroxybutyryl-CoA epimerase: fadJ; 3-hydroxyacyl-CoA dehydrogenase / enoyl-CoA hydratase / 3-hydroxybutyryl-CoA epimerase / enoyl-CoA isomerase: fadB.
Step 8: 3-Oxotetradecanoyl-CoA <=> Lauroyl-CoA + Acetyl-CoA. Lauroyl-CoA + Acetyl-CoA <=> CoA + 3-Oxotetradecanoyl-CoA (R03858, EC 2.3.1.16). Catalysed by acetyl-CoA acyltransferase: fadA, DSM2777_18405.
Step 9: Lauroyl-CoA => 2-trans-Dodecenoyl-CoA. Lauroyl-CoA + FAD <=> 2-trans-Dodecenoyl-CoA + FADH2 (R03857, EC 1.3.99.-). Catalysed by acyl-CoA dehydrogenase: fadE.
Step 10: 2-trans-Dodecenoyl-CoA <=> (S)-3-Hydroxydodecanoyl-CoA. (S)-3-Hydroxydodecanoyl-CoA <=> 2-trans-Dodecenoyl-CoA + H2O (R04170, EC 4.2.1.17). Catalysed by enoyl-CoA hydratase: DSM2777_20460; 3-hydroxyacyl-CoA dehydrogenase / enoyl-CoA hydratase / 3-hydroxybutyryl-CoA epimerase: fadJ; 3-hydroxyacyl-CoA dehydrogenase / enoyl-CoA hydratase / 3-hydroxybutyryl-CoA epimerase / enoyl-CoA isomerase: fadB.
Step 11: (S)-3-Hydroxydodecanoyl-CoA <=> 3-Oxododecanoyl-CoA. (S)-3-Hydroxydodecanoyl-CoA + NAD+ <=> 3-Oxododecanoyl-CoA + NADH + H+ (R04741, EC 1.1.1.35). Catalysed by 3-hydroxyacyl-CoA dehydrogenase / enoyl-CoA hydratase / 3-hydroxybutyryl-CoA epimerase: fadJ; 3-hydroxyacyl-CoA dehydrogenase / enoyl-CoA hydratase / 3-hydroxybutyryl-CoA epimerase / enoyl-CoA isomerase: fadB.
Step 12: 3-Oxododecanoyl-CoA <=> Decanoyl-CoA + Acetyl-CoA. Decanoyl-CoA + Acetyl-CoA <=> CoA + 3-Oxododecanoyl-CoA (R04742, EC 2.3.1.16). Catalysed by acetyl-CoA acyltransferase: fadA, DSM2777_18405.
Step 13: Decanoyl-CoA => trans-Dec-2-enoyl-CoA. Decanoyl-CoA + FAD <=> trans-Dec-2-enoyl-CoA + FADH2 (R04754, EC 1.3.99.-). Catalysed by acyl-CoA dehydrogenase: fadE.
Step 14: trans-Dec-2-enoyl-CoA <=> (S)-Hydroxydecanoyl-CoA. (S)-Hydroxydecanoyl-CoA <=> trans-Dec-2-enoyl-CoA + H2O (R04744, EC 4.2.1.17). Catalysed by enoyl-CoA hydratase: DSM2777_20460; 3-hydroxyacyl-CoA dehydrogenase / enoyl-CoA hydratase / 3-hydroxybutyryl-CoA epimerase: fadJ; 3-hydroxyacyl-CoA dehydrogenase / enoyl-CoA hydratase / 3-hydroxybutyryl-CoA epimerase / enoyl-CoA isomerase: fadB.
Step 15: (S)-Hydroxydecanoyl-CoA <=> 3-Oxodecanoyl-CoA. Reaction R04743. No gene is listed for this step.
Step 16: 3-Oxodecanoyl-CoA <=> Octanoyl-CoA + Acetyl-CoA. Octanoyl-CoA + Acetyl-CoA <=> CoA + 3-Oxodecanoyl-CoA (R03778, EC 2.3.1.16). Catalysed by acetyl-CoA acyltransferase: fadA, DSM2777_18405.
Step 17: Octanoyl-CoA => trans-Oct-2-enoyl-CoA. Octanoyl-CoA + FAD <=> trans-Oct-2-enoyl-CoA + FADH2 (R03777, EC 1.3.99.-). Catalysed by acyl-CoA dehydrogenase: fadE.
Step 18: trans-Oct-2-enoyl-CoA <=> (S)-3-Hydroxyoctanoyl-CoA. (S)-3-Hydroxyoctanoyl-CoA <=> trans-Oct-2-enoyl-CoA + H2O (R04746, EC 4.2.1.17). Catalysed by enoyl-CoA hydratase: DSM2777_20460; 3-hydroxyacyl-CoA dehydrogenase / enoyl-CoA hydratase / 3-hydroxybutyryl-CoA epimerase: fadJ; 3-hydroxyacyl-CoA dehydrogenase / enoyl-CoA hydratase / 3-hydroxybutyryl-CoA epimerase / enoyl-CoA isomerase: fadB.
Step 19: (S)-3-Hydroxyoctanoyl-CoA <=> 3-Oxooctanoyl-CoA. (S)-3-Hydroxyoctanoyl-CoA + NAD+ <=> 3-Oxooctanoyl-CoA + NADH + H+ (R04745, EC 1.1.1.35). Catalysed by 3-hydroxyacyl-CoA dehydrogenase / enoyl-CoA hydratase / 3-hydroxybutyryl-CoA epimerase: fadJ; 3-hydroxyacyl-CoA dehydrogenase / enoyl-CoA hydratase / 3-hydroxybutyryl-CoA epimerase / enoyl-CoA isomerase: fadB.
Step 20: 3-Oxooctanoyl-CoA <=> Hexanoyl-CoA + Acetyl-CoA. Hexanoyl-CoA + Acetyl-CoA <=> CoA + 3-Oxooctanoyl-CoA (R04747, EC 2.3.1.16). Catalysed by acetyl-CoA acyltransferase: fadA, DSM2777_18405.
Step 21: Hexanoyl-CoA => trans-Hex-2-enoyl-CoA. Hexanoyl-CoA + FAD <=> trans-Hex-2-enoyl-CoA + FADH2 (R04751, EC 1.3.99.-). Catalysed by acyl-CoA dehydrogenase: fadE.
Step 22: trans-Hex-2-enoyl-CoA <=> (S)-Hydroxyhexanoyl-CoA. (S)-Hydroxyhexanoyl-CoA <=> trans-Hex-2-enoyl-CoA + H2O (R04749, EC 4.2.1.17). Catalysed by enoyl-CoA hydratase: DSM2777_20460; 3-hydroxyacyl-CoA dehydrogenase / enoyl-CoA hydratase / 3-hydroxybutyryl-CoA epimerase: fadJ; 3-hydroxyacyl-CoA dehydrogenase / enoyl-CoA hydratase / 3-hydroxybutyryl-CoA epimerase / enoyl-CoA isomerase: fadB.
Step 23: (S)-Hydroxyhexanoyl-CoA <=> 3-Oxohexanoyl-CoA. (S)-Hydroxyhexanoyl-CoA + NAD+ <=> 3-Oxohexanoyl-CoA + NADH + H+ (R04748, EC 1.1.1.35). Catalysed by 3-hydroxyacyl-CoA dehydrogenase / enoyl-CoA hydratase / 3-hydroxybutyryl-CoA epimerase: fadJ; 3-hydroxyacyl-CoA dehydrogenase / enoyl-CoA hydratase / 3-hydroxybutyryl-CoA epimerase / enoyl-CoA isomerase: fadB.
Step 24: 3-Oxohexanoyl-CoA <=> Butanoyl-CoA + Acetyl-CoA. Acetyl-CoA + Butanoyl-CoA <=> CoA + 3-Oxohexanoyl-CoA (R01177, EC 2.3.1.16). Catalysed by acetyl-CoA acyltransferase: fadA, DSM2777_18405.
Step 25: Butanoyl-CoA => Crotonoyl-CoA. Butanoyl-CoA + FAD <=> FADH2 + Crotonoyl-CoA (R01175, EC 1.3.99.-). Catalysed by acyl-CoA dehydrogenase: fadE.
Step 26: Crotonoyl-CoA <=> (S)-3-Hydroxybutanoyl-CoA. (S)-3-Hydroxybutanoyl-CoA <=> Crotonoyl-CoA + H2O (R03026, EC 4.2.1.17). Catalysed by enoyl-CoA hydratase: DSM2777_20460; 3-hydroxyacyl-CoA dehydrogenase / enoyl-CoA hydratase / 3-hydroxybutyryl-CoA epimerase: fadJ; 3-hydroxyacyl-CoA dehydrogenase / enoyl-CoA hydratase / 3-hydroxybutyryl-CoA epimerase / enoyl-CoA isomerase: fadB.
Step 27: (S)-3-Hydroxybutanoyl-CoA <=> Acetoacetyl-CoA. (S)-3-Hydroxybutanoyl-CoA + NAD+ <=> Acetoacetyl-CoA + NADH + H+ (R01975, EC 1.1.1.35). Catalysed by 3-hydroxyacyl-CoA dehydrogenase / enoyl-CoA hydratase / 3-hydroxybutyryl-CoA epimerase: fadJ; 3-hydroxyacyl-CoA dehydrogenase / enoyl-CoA hydratase / 3-hydroxybutyryl-CoA epimerase / enoyl-CoA isomerase: fadB.
Step 28: Acetoacetyl-CoA <=> Acetyl-CoA. 2 Acetyl-CoA <=> CoA + Acetoacetyl-CoA (R00238, EC 2.3.1.16). Catalysed by acetyl-CoA acyltransferase: fadA, DSM2777_18405.

[Further reactions]
Hexadecanoic acid <=> Palmitoyl-CoA. ATP + Hexadecanoic acid + CoA <=> AMP + Palmitoyl-CoA + Diphosphate (R01280, EC 6.2.1.3). Catalysed by long-chain-fatty-acid---CoA ligase: DSM2777_07150, DSM2777_09945.
(S)-3-Hydroxybutanoyl-CoA <=> (R)-3-Hydroxybutanoyl-CoA (R03276, EC 5.1.2.3). Catalysed by 3-hydroxyacyl-CoA dehydrogenase / enoyl-CoA hydratase / 3-hydroxybutyryl-CoA epimerase: fadJ; 3-hydroxyacyl-CoA dehydrogenase / enoyl-CoA hydratase / 3-hydroxybutyryl-CoA epimerase / enoyl-CoA isomerase: fadB.
Acyl-carrier protein + Long-chain fatty acid <=> Long-chain acyl-[acyl-carrier protein]. ATP + Long-chain fatty acid + Acyl-carrier protein <=> AMP + Diphosphate + Long-chain acyl-[acyl-carrier protein] (R01406, EC 6.2.1.20). Catalysed by acyl-[acyl-carrier-protein]-phospholipid O-acyltransferase / long-chain-fatty-acid--[acyl-carrier-protein] ligase: DSM2777_21555.
cis,cis-3,6-Dodecadienoyl-CoA <=> trans,cis-Lauro-2,6-dienoyl-CoA (R04756, EC 5.3.3.8). Catalysed by 3-hydroxyacyl-CoA dehydrogenase / enoyl-CoA hydratase / 3-hydroxybutyryl-CoA epimerase / enoyl-CoA isomerase: fadB.
Primary alcohol <=> Aldehyde. Primary alcohol + NAD+ <=> Aldehyde + NADH + H+ (R00623, EC 1.1.1.1). Catalysed by S-(hydroxymethyl)glutathione dehydrogenase / alcohol dehydrogenase: DSM2777_12720; acetaldehyde dehydrogenase / alcohol dehydrogenase: DSM2777_17350; alcohol dehydrogenase: DSM2777_07930, DSM2777_11430.
Aldehyde <=> Fatty acid. Aldehyde + NAD+ + H2O <=> Fatty acid + NADH + H+ (R00631, EC 1.2.1.3). Catalysed by aldehyde dehydrogenase (NAD+): DSM2777_00145.

[Modules complete in this genome]
beta-Oxidation, acyl-CoA synthesis (M00086)
beta-Oxidation (M00087)
